Pathway: alpha-Linolenic acid metabolism - Pandoraea fibrosis
KEGG pathway pfib00592
Organism: Pandoraea fibrosis (Prokaryotes > Bacteria > Betaproteobacteria > Pandoraea)
Derived from the reference map by orthology, which does not show that the pathway is active here.
Class: Metabolism > Lipid metabolism

[Reactions]
3-Oxo-OPC8-CoA => OPC6-CoA. OPC6-CoA + Acetyl-CoA <=> CoA + 3-Oxo-OPC8-CoA (R07891, EC 2.3.1.16). Catalysed by acetyl-CoA acyltransferase: PI93_015415, PI93_004015.
3-Oxo-OPC6-CoA => OPC4-CoA. OPC4-CoA + Acetyl-CoA <=> CoA + 3-Oxo-OPC6-CoA (R07895, EC 2.3.1.16). Catalysed by acetyl-CoA acyltransferase: PI93_015415, PI93_004015.
3-Oxo-OPC4-CoA => (+)-7-Isojasmonic acid CoA. (+)-7-Isojasmonic acid CoA + Acetyl-CoA <=> CoA + 3-Oxo-OPC4-CoA (R07899, EC 2.3.1.16). Catalysed by acetyl-CoA acyltransferase: PI93_015415, PI93_004015.
